Glycosylphosphatidylinositol-anchor biosynthesis in Cyprinus carpio carpio

Class: Glycolipid biosynthesis. Proteins placed by automatic annotation (unreviewed entries).

Member: phosphatidylinositol N-acetylglucosaminyltransferase (EC 2.4.1.198). Genes: ENSCCRG00000028259.2 (A0A8C1CUN6)
  a 1,2-diacyl-sn-glycero-3-phospho-(1D-myo-inositol) + UDP-N-acetyl-alpha-D-glucosamine = a 6-(N-acetyl-alpha-D-glucosaminyl)-1-(1,2-diacyl-sn-glycero-3-phospho)-1D-myo-inositol + UDP + H(+) [RHEA:14789]
Member: protein S-acyltransferase (EC 2.3.1.225). Genes: ENSCCRG00000034419.2 (A0A8C0YMZ6)
  L-cysteinyl-[protein] + hexadecanoyl-CoA = S-hexadecanoyl-L-cysteinyl-[protein] + CoA [RHEA:36683]
Other members. Genes: ENSCCRG00000002592.2 (A0A8C0YAD2), ENSCCRG00000007765.2 (A0A8C0YS02), ENSCCRG00000007679.2 (A0A8C0YS68), ENSCCRG00000003343.2 (A0A8C1A2S7), ENSCCRG00000008060.2 (A0A8C1A7X6), ENSCCRG00000012917.2 (A0A8C1AUU1), ENSCCRG00000014674.2 (A0A8C1B794), ENSCCRG00000039882.2 (A0A8C1B971), ENSCCRG00000019110.2 (A0A8C1BNQ7), ENSCCRG00000022521.2 (A0A8C1C557), ENSCCRG00000040007.2 (A0A8C1CT78), ENSCCRG00000028135.2 (A0A8C1CVH0), ENSCCRG00000029318.2 (A0A8C1CZ84), ENSCCRG00000029787.2 (A0A8C1D1H6), ENSCCRG00000035610.2 (A0A8C1DQE3), ENSCCRG00000048314.2 (A0A8C1FA97), ENSCCRG00000032662.2 (A0A8C1HM74)
